Erythritol degradation in Aureimonas fodinaquatilis

Class: Carbohydrate metabolism. Proteins placed by automatic annotation (unreviewed entries).

Member: L-erythrulose-1-phosphate isomerase (EC 5.3.1.33). Genes: tpiA (FPY71_08175, A0A5B0DVU6)
  L-erythrulose 1-phosphate = D-erythrulose 4-phosphate [RHEA:49588]
